Cell cycle organisation > mitosis and meiosis > metaphase to anaphase transition > Anaphase-Promoting Complex/Cyclosome (APC/C)-dependent ubiquitination > E2 ubiquitin-conjugating protein
Cenchrus purpureus, MapMan bin assignment (PLAZA 5.0)

Identifier: 13.3.3.1.2
Parent bin: Cell cycle organisation > mitosis and meiosis > metaphase to anaphase transition > Anaphase-Promoting Complex/Cyclosome (APC/C)-dependent ubiquitination

Genes assigned to this bin (2):
- GWHGAORA033037
- GWHGAORA041932
